# Benzoate degradation - Gamma proteobacterium HdN1
KEGG pathway gpb00362
Organism: Gamma proteobacterium HdN1 (Prokaryotes > Bacteria > other Gammaproteobacteria > unclassified Gammaproteobacteria)
Genes are placed on KEGG's reference pathway by orthology. The organism may not use every step.
Class: Metabolism > Xenobiotics biodegradation and metabolism

Reactions
- Cyclohexane-1-carboxylate => trans-4-Hydroxycyclohexanecarboxylate. Cyclohexane-1-carboxylate + 2 Reduced ferredoxin + Oxygen + 2 H+ <=> trans-4-Hydroxycyclohexanecarboxylate + 2 Oxidized ferredoxin + H2O (R13327, EC 1.14.15.40). Catalysed by 3-phenylpropionate/trans-cinnamate dioxygenase ferredoxin reductase component: HDN1F_17570, HDN1F_19700; ferredoxin, 2Fe-2S: HDN1F_17550, HDN1F_19720.
- 2-Hydroxy-2,4-pentadienoate => 4-Hydroxy-2-oxopentanoate. 2-Hydroxy-2,4-pentadienoate + H2O <=> 4-Hydroxy-2-oxopentanoate (R02601, EC 4.2.1.80). Catalysed by 2-oxopent-4-enoate/cis-2-oxohex-4-enoate hydratase: tesE (HDN1F_27090).
- 4-Hydroxy-2-oxopentanoate => Acetaldehyde + Pyruvate. Acetaldehyde + Pyruvate <=> 4-Hydroxy-2-oxopentanoate (R00750, EC 4.1.3.39). Catalysed by 4-hydroxy-2-oxovalerate/4-hydroxy-2-oxohexanoate aldolase: tesG (HDN1F_27070).
- Acetaldehyde <=> Acetyl-CoA. Acetaldehyde + CoA + NAD+ <=> Acetyl-CoA + NADH + H+ (R00228, EC 1.2.1.10). Catalysed by acetaldehyde/propanal dehydrogenase: aphF (HDN1F_27080).
- 3-Oxoadipyl-CoA => Succinyl-CoA + Acetyl-CoA. Succinyl-CoA + Acetyl-CoA <=> CoA + 3-Oxoadipyl-CoA (R00829, EC 2.3.1.16). Catalysed by acetyl-CoA acyltransferase: HDN1F_00460, HDN1F_02510, fadA (HDN1F_10080), HDN1F_27460.
- 4-Hydroxybenzoyl-CoA => 4-Hydroxybenzoate. 4-Hydroxybenzoyl-CoA + H2O <=> 4-Hydroxybenzoate + CoA (R01301, EC 3.1.2.23). Catalysed by 4-hydroxybenzoyl-CoA thioesterase: HDN1F_32790.
- Pimeloyl-CoA => 6-Carboxyhex-2-enoyl-CoA. Pimeloyl-CoA + NAD+ <=> 6-Carboxyhex-2-enoyl-CoA + NADH + H+ (R05311, EC 1.3.1.62). Catalysed by pimeloyl-CoA dehydrogenase small subunit: pimD (HDN1F_27800).
- 3-Hydroxypimeloyl-CoA => 3-Oxopimeloyl-CoA. 3-Hydroxypimeloyl-CoA + NAD+ <=> 3-Oxopimeloyl-CoA + NADH + H+ (R05305, EC 1.1.1.35). Catalysed by 3-hydroxyacyl-CoA dehydrogenase / enoyl-CoA hydratase / 3-hydroxybutyryl-CoA epimerase: HDN1F_30400; 3-hydroxyacyl-CoA dehydrogenase / enoyl-CoA hydratase / 3-hydroxybutyryl-CoA epimerase / enoyl-CoA isomerase: fadB (HDN1F_10070).
- 3-Oxopimeloyl-CoA => Glutaryl-CoA. 3-Oxopimeloyl-CoA + CoA <=> Glutaryl-CoA + Acetyl-CoA (R05586, EC 2.3.1.16). Catalysed by acetyl-CoA acyltransferase: HDN1F_00460, HDN1F_02510, fadA, HDN1F_27460.
- Glutaryl-CoA => Crotonoyl-CoA. Glutaryl-CoA + Electron-transferring flavoprotein <=> Crotonoyl-CoA + Reduced electron-transferring flavoprotein + CO2 (R02488, EC 1.3.8.6). Catalysed by glutaryl-CoA dehydrogenase: gcdH (HDN1F_31870).
- Crotonoyl-CoA => (S)-3-Hydroxybutanoyl-CoA. (S)-3-Hydroxybutanoyl-CoA <=> Crotonoyl-CoA + H2O (R03026, EC 4.2.1.17). Catalysed by 3-hydroxyacyl-CoA dehydrogenase / enoyl-CoA hydratase / 3-hydroxybutyryl-CoA epimerase: HDN1F_30400; 3-hydroxyacyl-CoA dehydrogenase / enoyl-CoA hydratase / 3-hydroxybutyryl-CoA epimerase / enoyl-CoA isomerase: fadB.
- Acetoacetyl-CoA => Acetyl-CoA. 2 Acetyl-CoA <=> CoA + Acetoacetyl-CoA (R00238, EC 2.3.1.16, 2.3.1.9). Catalysed by acetyl-CoA C-acetyltransferase: HDN1F_02510, HDN1F_27460, HDN1F_09000, HDN1F_30390, HDN1F_32080; acetyl-CoA acyltransferase: HDN1F_00460, HDN1F_02510, fadA, HDN1F_27460.
